Cell wall biosynthesis in Enterobacter cloacae ERR2221157
Subsystem of AGORA2 Enterobacter cloacae ERR2221157, a genome-scale metabolic model of Enterobacter cloacae ERR2221157, version 2.01. It holds 36 reactions and 20 genes.

1. glucosamine-1-phosphate N-acetyltransferase (G1PACT), EC 2.3.1.157
   Acetyl-CoA + D-Glucosamine 1-phosphate => N-Acetyl-D-glucosamine 1-phosphate + CoA + H+  (cytosol)
   Genes: ERR2221157.contigs.RAST.CDS.1209 and ERR2221157.contigs.RAST.CDS.1209

2. glutamine synthetase (uaaAgld) (GLNSP1), EC 6.3.1.2
   ATP + Ammonium + Undecaprenyl-diphospho-N-acetylmuramoyl-(N-acetylglucosamine)-L-alanyl-D-glutamyl-L-lysyl-D-alanyl-D-alanine => ADP + H+ + phosphate + Undecaprenyl-diphospho-N-acetylmuramoyl-(N-acetylglucosamine)-L-alanyl-D-glutaminyl-L-lysyl-D-alanyl-D-alanine  (cytosol)
   Genes: ERR2221157.contigs.RAST.CDS.240

3. Hexadecanoyl(palmitoyl)-glycerol-3-phosphate O-acyltransferase (HDG3PACT)
   Glycerol 3-phosphate + fa6coa,Iso-C16:0 CoA Isohexadecanoyl-CoA <=> 1-hexadecanoyl-sn-glycerol 3-phosphate + CoA  (cytosol)
   Genes: ERR2221157.contigs.RAST.CDS.1932 or (ERR2221157.contigs.RAST.CDS.2083 and ERR2221157.contigs.RAST.CDS.2761)

4. phosphoglucosamine mutase (PGAMT), EC 5.4.2.10
   D-Glucosamine 1-phosphate <=> D-Glucosamine 6-phosphate  (cytosol)
   Genes: ERR2221157.contigs.RAST.CDS.2620

5. Stearoyl-glycerol-3-phosphate O-acyltransferase (SGAT)
   Glycerol 3-phosphate + Stearoyl-CoA (n-C18:0CoA) => 1-octadecanoyl-sn-glycerol 3-phosphate + CoA  (cytosol)
   Genes: ERR2221157.contigs.RAST.CDS.1932 or (ERR2221157.contigs.RAST.CDS.2761 and ERR2221157.contigs.RAST.CDS.2083)

6. Tetradecanoyl-CoA(myristoyl)-glycerol-3-phosphate O-acyltransferase (TDG3PACT)
   Glycerol 3-phosphate + Tetradecanoyl-CoA (n-C14:0CoA) <=> 1-tetradecanoyl-sn-glycerol 3-phosphate + CoA  (cytosol)
   Genes: ERR2221157.contigs.RAST.CDS.1932 or (ERR2221157.contigs.RAST.CDS.2761 and ERR2221157.contigs.RAST.CDS.2083)

7. dTDP-4-amino-4,6-dideoxy-D-glucose transaminase (TDPAGTA), EC 2.6.1.59
   dTDP-4-dehydro-6-deoxy-alpha-D-glucose(2-) + L-glutamate => 2-Oxoglutarate + dTDP-4-amino-4,6-dideoxy-D-galactose  (cytosol)
   Genes: ERR2221157.contigs.RAST.CDS.156

8. dTDP-4-amino-4,6-dideoxy-D-glucose acetyltransferase (TDPADGAT), EC 2.3.1.210
   Acetyl-CoA + dTDP-4-amino-4,6-dideoxy-D-galactose => CoA + dTDP-4-acetamido-4,6-dideoxy-D-galactose + H+  (cytosol)
   Genes: ERR2221157.contigs.RAST.CDS.157

9. DTDP-4-Dehydrorhamnose 3, 5-Epimerase (TDPDRE), EC 5.1.3.13
   dTDP-4-dehydro-6-deoxy-alpha-D-glucose(2-) => dTDP-4-dehydro-6-deoxy-L-mannose(2-)  (cytosol)

10. myristoyl-lipoteichoic acid synthesis (n=24), linked, N-acetylglucosamine substituted (TECA5S140), EC 2.7.8.-
   Myristoyllipoteichoic acid (n=24), linked, unsubstituted + 24 UDP-N-acetyl-alpha-D-glucosamine(2-) <=> 24 H+ + Myristoyllipoteichoic acid (n=24), linked, N-acetyl-D-glucosamine + 24 UDP  (cytosol)
   Genes: ERR2221157.contigs.RAST.CDS.161

11. palmitoyl-lipoteichoic acid synthesis (n=24), linked, N-acetylglucosamine substituted (TECA5S160), EC 2.7.8.-
   Palmitoyllipoteichoic acid (n=24), linked, unsubstituted + 24 UDP-N-acetyl-alpha-D-glucosamine(2-) <=> 24 H+ + Palmitoyllipoteichoic acid (n=24), linked, N-acetyl-D-glucosamine + 24 UDP  (cytosol)
   Genes: ERR2221157.contigs.RAST.CDS.161

12. stearoyl-lipoteichoic acid synthesis (n=24), linked, N-acetylglucosamine substituted (TECA5S180), EC 2.7.8.-
   Stearoyllipoteichoic acid (n=24), linked, unsubstituted + 24 UDP-N-acetyl-alpha-D-glucosamine(2-) <=> 24 H+ + Stearoyllipoteichoic acid (n=24), linked, N-acetyl-D-glucosamine + 24 UDP  (cytosol)
   Genes: ERR2221157.contigs.RAST.CDS.161

13. anteisopentadecanoyl-lipoteichoic acid synthesis (n=24), linked, N-acetylglucosamine substituted (TECA5SAI15), EC 2.7.8.-
   Anteisopentadecanoyllipoteichoic acid (n=24), linked, unsubstituted + 24 UDP-N-acetyl-alpha-D-glucosamine(2-) <=> Anteisopentadecanoyllipoteichoic acid (n=24), linked, N-acetyl-D-glucosamine + 24 H+ + 24 UDP  (cytosol)
   Genes: ERR2221157.contigs.RAST.CDS.161

14. anteisoheptadecanoyl-lipoteichoic acid synthesis (n=24), linked, N-acetylglucosamine substituted (TECA5SAI17), EC 2.7.8.-
   Anteisoheptadecanoyllipoteichoic acid (n=24), linked, unsubstituted + 24 UDP-N-acetyl-alpha-D-glucosamine(2-) <=> Anteisoheptadecanoyllipoteichoic acid (n=24), linked, N-acetyl-D-glucosamine + 24 H+ + 24 UDP  (cytosol)
   Genes: ERR2221157.contigs.RAST.CDS.161

15. isotetradecanoyl-lipoteichoic acid synthesis (n=24), linked, N-acetylglucosamine substituted (TECA5SI14), EC 2.7.8.-
   Isotetradecanoyllipoteichoic acid (n=24), linked, unsubstituted + 24 UDP-N-acetyl-alpha-D-glucosamine(2-) <=> 24 H+ + Isotetradecanoyllipoteichoic acid (n=24), linked, N-acetyl-D-glucosamine + 24 UDP  (cytosol)
   Genes: ERR2221157.contigs.RAST.CDS.161

16. isopentadecanoyl-lipoteichoic acid synthesis (n=24), linked, N-acetylglucosamine substituted (TECA5SI15), EC 2.7.8.-
   Isopentadecanoyllipoteichoic acid (n=24), linked, unsubstituted + 24 UDP-N-acetyl-alpha-D-glucosamine(2-) <=> 24 H+ + Isopentadecanoyllipoteichoic acid (n=24), linked, N-acetyl-D-glucosamine + 24 UDP  (cytosol)
   Genes: ERR2221157.contigs.RAST.CDS.161

17. isohexadecanoyl-lipoteichoic acid synthesis (n=24), linked, N-acetylglucosamine substituted (TECA5SI16), EC 2.7.8.-
   Isohexadecanoyllipoteichoic acid (n=24), linked, unsubstituted + 24 UDP-N-acetyl-alpha-D-glucosamine(2-) <=> 24 H+ + Isohexadecanoyllipoteichoic acid (n=24), linked, N-acetyl-D-glucosamine + 24 UDP  (cytosol)
   Genes: ERR2221157.contigs.RAST.CDS.161

18. isoheptadecanoyl-lipoteichoic acid synthesis (n=24), linked, N-acetylglucosamine substituted (TECA5SI17), EC 2.7.8.-
   Isoheptadecanoyllipoteichoic acid (n=24), linked, unsubstituted + 24 UDP-N-acetyl-alpha-D-glucosamine(2-) <=> 24 H+ + Isoheptadecanoyllipoteichoic acid (n=24), linked, N-acetyl-D-glucosamine + 24 UDP  (cytosol)
   Genes: ERR2221157.contigs.RAST.CDS.161

19. Teichoic acid D-alanine substituted export (TECAAE)
   Peptidoglycan polymer (n-1 subunits) + Prenol-45n teichoic acid-alanine substituted <=> glycerol teichoic acid (n=45), linked, D-ala substituted + Undecaprenyl phosphate  (cytosol)
   Genes: ERR2221157.contigs.RAST.CDS.17 and unknown gene

20. UDP-N-acetylglucosamine:undecaprenylphosphate N-acetylglucosamine -1-phosphate transferase (ACGAMT), EC 2.7.8.33
   UDP-N-acetyl-alpha-D-glucosamine(2-) + Undecaprenyl phosphate => UMP + Undecaprenyl diphospho N-acetyl-glucosamine  (cytosol)
   Genes: ERR2221157.contigs.RAST.CDS.161

21. phospho-N-acetylmuramoyl-pentapeptide-transferase (gamma-glutamate) (PAPPT2), EC 2.7.8.13
   UDP-N-acetylmuramoyl-L-alanyl-gamma-D-glutamyl-L-lysyl-D-alanyl-D-alanine + Undecaprenyl phosphate => Undecaprenyl-diphospho-N-acetylmuramoyl-L-alanyl-gamma-D-glutamyl-L-lysyl-D-alanyl-D-alanine + UMP  (cytosol)
   Genes: ERR2221157.contigs.RAST.CDS.1074

22. UDP-N-acetylglucosamine-N-acetylmuramyl-(pentapeptide)pyrophosphoryl-undecaprenol N-acetylglucosamine transferase (UAGPT2), EC 2.4.1.227
   Undecaprenyl-diphospho-N-acetylmuramoyl-L-alanyl-gamma-D-glutamyl-L-lysyl-D-alanyl-D-alanine + UDP-N-acetyl-alpha-D-glucosamine(2-) => H+ + Undecaprenyl-diphospho-N-acetylmuramoyl-(N-acetylglucosamine)-L-alanyl-gamma-D-glutamyl-L-lysyl-D-alanyl-D-alanine + UDP  (cytosol)
   Genes: ERR2221157.contigs.RAST.CDS.1077

23. glutamine synthetase (uaaGgla) (GLNSP2), EC 6.3.1.2
   ATP + Ammonium + Undecaprenyl-diphospho-N-acetylmuramoyl-(N-acetylglucosamine)-L-alanyl-gamma-D-glutamyl-L-lysyl-D-alanyl-D-alanine => ADP + H+ + phosphate + Undecaprenyl-diphospho-N-acetylmuramoyl-(N-acetylglucosamine)-L-alanyl-D-isoglutaminyl-L-lysyl-D-alanyl-D-alanine  (cytosol)
   Genes: ERR2221157.contigs.RAST.CDS.240

24. phospho-N-acetylmuramoyl-pentapeptide-transferase (meso-2,6-diaminopimelate) (PAPPT3), EC 2.7.8.13
   Undecaprenyl phosphate + UDP-N-acetylmuramoyl-L-alanyl-D-glutamyl-meso-2,6-diaminopimeloyl-D-alanyl-D-alanine => Undecaprenyl-diphospho-N-acetylmuramoyl-L-alanyl-D-glutamyl-meso-2,6-diaminopimeloyl-D-alanyl-D-alanine + UMP  (cytosol)
   Genes: ERR2221157.contigs.RAST.CDS.1074

25. UDP-N-acetylglucosamine-N-acetylmuramyl-(pentapeptide)pyrophosphoryl-undecaprenol N-acetylglucosamine transferase (UAGPT3), EC 2.4.1.227
   UDP-N-acetyl-alpha-D-glucosamine(2-) + Undecaprenyl-diphospho-N-acetylmuramoyl-L-alanyl-D-glutamyl-meso-2,6-diaminopimeloyl-D-alanyl-D-alanine => H+ + Undecaprenyl-diphospho-N-acetylmuramoyl-(N-acetylglucosamine)-L-ala-D-glu-meso-2,6-diaminopimeloyl-D-ala-D-ala + UDP  (cytosol)
   Genes: ERR2221157.contigs.RAST.CDS.1077

26. glutamine synthetase (uaagmda) (GLNSP3), EC 6.3.1.2
   ATP + Ammonium + Undecaprenyl-diphospho-N-acetylmuramoyl-(N-acetylglucosamine)-L-ala-D-glu-meso-2,6-diaminopimeloyl-D-ala-D-ala => ADP + H+ + phosphate + Undecaprenyl-diphospho-N-acetylmuramoyl-(N-acetylglucosamine)-L-alanyl-D-glutaminyl-meso-2,6-diaminopimeloyl-D-alanyl-D-alanine  (cytosol)
   Genes: ERR2221157.contigs.RAST.CDS.240

27. Peptidoglycan subunit synthesis (PEPGLY)
   Peptidoglycan polymer (n-1 subunits) + H+ + Undecaprenyl-diphospho-N-acetylmuramoyl-(N-acetylglucosamine)-L-ala-D-glu-meso-2,6-diaminopimeloyl-D-ala-D-ala => Peptidoglycan polymer (n subunits) + CO2 + Undecaprenyl diphosphate  (cytosol)
   Genes: ERR2221157.contigs.RAST.CDS.650 or ERR2221157.contigs.RAST.CDS.1132

28. undecaprenyl-diphosphatase (UDCPDP), EC 3.6.1.27
   H2O + Undecaprenyl diphosphate => H+ + phosphate + Undecaprenyl phosphate  (cytosol)
   Genes: ERR2221157.contigs.RAST.CDS.2763

29. Teichoic acid glucose substituted export (TECAGE)
   Peptidoglycan polymer (n-1 subunits) + Prenol-45n teichoic acid-glucose substituted <=> glycerol teichoic acid (n=45), linked, glucose substituted + Undecaprenyl phosphate  (cytosol)
   Genes: unknown gene and ERR2221157.contigs.RAST.CDS.17

30. Teichoic acid unsubstituted export (TECAUE)
   Peptidoglycan polymer (n-1 subunits) + Prenol-45n teichoic acid <=> glycerol teichoic acid (n=45), linked, unsubstituted + Undecaprenyl phosphate  (cytosol)
   Genes: ERR2221157.contigs.RAST.CDS.17 and unknown gene

31. UDP-N-acetylenolpyruvoylglucosamine reductase (UAPGR), EC 1.1.1.158
   H+ + NADPH + UDP-N-acetyl-3-O-(1-carboxyvinyl)-D-glucosamine => NADP+ + UDP-N-acetylmuramate  (cytosol)
   Genes: ERR2221157.contigs.RAST.CDS.178

32. UDP-N-acetylmuramoyl-L-alanine synthetase (UAMAS), EC 6.3.2.8
   L-alanine + ATP + UDP-N-acetylmuramate => ADP + H+ + phosphate + UDP-N-acetylmuramoyl-L-alanine  (cytosol)
   Genes: ERR2221157.contigs.RAST.CDS.1078

33. UDP-N-acetylmuramoyl-L-alanyl-D-glutamate synthetase (UAMAGS), EC 6.3.2.9
   ATP + D-Glutamate + UDP-N-acetylmuramoyl-L-alanine => ADP + H+ + phosphate + UDP-N-acetylmuramoyl-L-alanyl-D-glutamate  (cytosol)
   Genes: ERR2221157.contigs.RAST.CDS.1075

34. UDP-N-acetylmuramoyl-L-alanyl-D-glutamyl-meso-2,6-diaminopimelate synthetase (UAAGDS), EC 6.3.2.13
   meso-2,6-Diaminoheptanedioate + ATP + UDP-N-acetylmuramoyl-L-alanyl-D-glutamate => ADP + H+ + phosphate + UDP-N-acetylmuramoyl-L-alanyl-D-gamma-glutamyl-meso-2,6-diaminopimelate  (cytosol)
   Genes: ERR2221157.contigs.RAST.CDS.1072

35. UDP-N-acetylmuramoyl-L-alanyl-D-glutamyl-meso-2,6-diaminopimeloyl-D-alanyl-D-alanine synthetase (UGMDDS), EC 6.3.2.15
   D-Alanyl-D-alanine + ATP + UDP-N-acetylmuramoyl-L-alanyl-D-gamma-glutamyl-meso-2,6-diaminopimelate => ADP + H+ + phosphate + UDP-N-acetylmuramoyl-L-alanyl-D-glutamyl-meso-2,6-diaminopimeloyl-D-alanyl-D-alanine  (cytosol)

36. Undecaprenyl diphosphate synthase (UDCPDPS), EC 2.5.1.31
   Farnesyl diphosphate + 8 Isopentenyl diphosphate => 8 Diphosphate + Undecaprenyl diphosphate  (cytosol)
   Genes: ERR2221157.contigs.RAST.CDS.1155